KBase model GCF_000230715.2: Glycolysis / Gluconeogenesis
Organism: Natronobacterium gregoryi SP2
17 reactions and 23 genes.
The model file names no subsystems; reactions are grouped by the subsystem or pathway that their identifiers have in BiGG, VMH, KEGG or MetaCyc, so a group may be only a fragment of its pathway.

reaction | equation | compartment | EC | gene rule | PMID
ATP:oxaloacetate carboxy-lyase (transphosphorylating;phosphoenolpyruvate-forming) | ATP + Oxaloacetate -> ADP + CO2 + Phosphoenolpyruvate | cytosol | 4.1.1.49 | NATGR_RS14270 | -
ATP:pyruvate 2-O-phosphotransferase | ATP + Pyruvate <-> ADP + Phosphoenolpyruvate + H+ | cytosol | 2.7.1.40 | pyk [NATGR_RS03150] | -
2-phospho-D-glycerate hydro-lyase (phosphoenolpyruvate-forming) | 2-Phospho-D-glycerate <-> H2O + Phosphoenolpyruvate | cytosol | 4.2.1.11 | eno [NATGR_RS12485] | -
2-Phospho-D-glycerate 2,3-phosphomutase | 2-Phospho-D-glycerate <-> 3-Phosphoglycerate | cytosol | 5.4.2.1, 5.4.2.11, 5.4.2.12 | gpmI [NATGR_RS13075] | -
ATP:3-phospho-D-glycerate 1-phosphotransferase | ATP + 3-Phosphoglycerate <-> ADP + 1,3-Bisphospho-D-glycerate | cytosol | 2.7.2.3 | NATGR_RS08115 | -
D-Glyceraldehyde-3-phosphate:NAD+ oxidoreductase(phosphorylating) | NAD + Phosphate + Glyceraldehyde3-phosphate <-> NADH + H+ + 1,3-Bisphospho-D-glycerate | cytosol | 1.2.1.12, 1.2.1.59 | NATGR_RS08125 or (gap [NATGR_RS08120] and gap [NATGR_RS14075]) | -
3-Phospho-D-glyceroyl phosphate phosphohydrolase | H2O + 1,3-Bisphospho-D-glycerate -> Phosphate + H+ + 3-Phosphoglycerate | cytosol | 3.6.1.7 | NATGR_RS01800 | -
D-Glyceraldehyde-3-phosphate:NADP+ oxidoreductase(phosphorylating) | NADPH + H+ + 1,3-Bisphospho-D-glycerate -> NADP + Phosphate + Glyceraldehyde3-phosphate | cytosol | 1.2.1.13, 1.2.1.59 | NATGR_RS08125 | -
D-glyceraldehyde-3-phosphate aldose-ketose-isomerase | Glyceraldehyde3-phosphate <-> Glycerone-phosphate | cytosol | 5.3.1.1 | tpiA [NATGR_RS17395] | -
Ethanol:NAD+ oxidoreductase | NAD + Ethanol <-> NADH + H+ + Acetaldehyde | cytosol | 1.1.1.1, 1.1.1.71 | NATGR_RS05530 and NATGR_RS04855 | -
Acetaldehyde:NAD+ oxidoreductase | H2O + NAD + Acetaldehyde -> NADH + Acetate + 2 H+ | cytosol | 1.2.1.3, 1.2.1.5 | NATGR_RS11290 and NATGR_RS02095 | -
Acetate:CoA ligase (AMP-forming) | ATP + CoA + Acetate <-> PPi + AMP + Acetyl-CoA + H+ | cytosol | 6.2.1.1 | NATGR_RS07715 and NATGR_RS14615 and acs [NATGR_RS02545] and acs [NATGR_RS02555] | -
acetyl-CoA:enzyme N6-(dihydrolipoyl)lysine S-acetyltransferase | Acetyl-CoA + Dihydrolipoamide <-> CoA + S-Acetyldihydrolipoamide | cytosol | 2.3.1.12 | NATGR_RS15755 or NATGR_RS06560 | -
alpha-D-Glucose 6-phosphate ketol-isomerase | D-glucose-6-phosphate <-> beta-D-Glucose 6-phosphate | cytosol | 5.1.3.15, 5.3.1.9 | NATGR_RS04910 | -
beta-D-Glucose 6-phosphate ketol-isomerase | beta-D-Glucose 6-phosphate <-> D-fructose-6-phosphate | cytosol | 5.3.1.9 | NATGR_RS04910 | -
pyruvate:thiamin diphosphate acetaldehydetransferase (decarboxylating) | Pyruvate + TPP + H+ -> CO2 + 2-Hydroxyethyl-ThPP | cytosol | 1.2.4.1, 2.2.1.6, 4.1.1.1 | NATGR_RS06055 and ilvN [NATGR_RS00370] and NATGR_RS04335 and ilvB [NATGR_RS00365] | -
alpha-D-Glucose 1-phosphate 1,6-phosphomutase | D-glucose-6-phosphate -> Glucose-1-phosphate | cytosol | 5.4.2.2, 5.4.2.5 | - | -